MapMan bin: Carbohydrate metabolism > oligosaccharide metabolism > stachyose synthase
Species: Quercus lobata
Database: MapMan bin assignment (PLAZA 5.0)
Identifier: 3.4.3
Parent bin: Carbohydrate metabolism > oligosaccharide metabolism

Genes assigned to this bin (2):
- LOC115959471 (stachyose synthase-like)
- QL12p019104
